MapMan bin: RNA processing > RNA homeostasis > mRNA deadenylation-dependent decay > exoribonuclease (SOV)
Species: Lotus japonicus
Database: MapMan bin assignment (MapMan store resource 543)
Identifier: 16.4.3.7
Parent bin: RNA processing > RNA homeostasis > mRNA deadenylation-dependent decay

Genes assigned to this bin (1):
- lotjagi1g1v0154400
